Organism: Aspergillus brasiliensis CBS 101740. Proteins placed by automatic annotation (unreviewed entries).

Sub-pathway: (R,R)-butane-2,3-diol from pyruvate
Step 2 of 3: acetolactate decarboxylase (EC 4.1.1.5). Genes: ASPBRDRAFT_189662 (A0A1L9U2U8)
  (2S)-2-acetolactate + H(+) = (R)-acetoin + CO2 [RHEA:21580]

Pathway: (R,R)-butane-2,3-diol biosynthesis (polyol metabolism) in Aspergillus brasiliensis CBS 101740.
